Path2Models BMID000000142276: Galactose metabolism
Organism: Dictyostelium purpureum
21 reactions and 11 genes.
The model assigns no subsystems; reactions are grouped by the KEGG pathway of their KEGG reaction, so a group may be only a fragment of its pathway. Arrows are two-way because the pipeline did not curate directions.

1. alpha-D-Glucose 1-phosphate 1,6-phosphomutase, EC 5.4.2.10, 5.4.2.2, 5.4.2.5, 5.4.2.6, 5.4.2.8
   alpha-D-glucose 6-phosphate(2-) ⇌ alpha-D-glucose 1-phosphate(2-)  (intracellular)
   Genes: DICPUDRAFT_95458

2. UTP:alpha-D-glucose-1-phosphate uridylyltransferase, EC 2.7.7.9
   H(+) + diphosphate(3-) + UDP-D-glucose(2-) ⇌ H(+) + UTP (3-) + alpha-D-glucose 1-phosphate(2-)  (intracellular)
   Genes: DICPUDRAFT_55932

3. UDP-glucose:alpha-D-galactose-1-phosphate uridylyltransferase, EC 2.7.7.12
   alpha-D-galactose 1-phosphate(2-) + UDP-D-glucose(2-) ⇌ alpha-D-glucose 1-phosphate(2-) + UDP-alpha-D-galactose  (intracellular)
   Genes: DICPUDRAFT_75065 or DICPUDRAFT_75066

4. UDP-glucose 4-epimerase, EC 5.1.3.2
   UDP-D-glucose(2-) ⇌ UDP-alpha-D-galactose  (intracellular)
   Genes: DICPUDRAFT_54812

5. UTP:alpha-D-galactose-1-phosphate uridylyltransferase, EC 2.7.7.10
   H(+) + diphosphate(3-) + UDP-alpha-D-galactose ⇌ H(+) + UTP (3-) + alpha-D-galactose 1-phosphate(2-)  (intracellular)
   Genes: DICPUDRAFT_75065 or DICPUDRAFT_75066

6. ATP:D-galactose 1-phosphotransferase, EC 2.7.1.6
   H(+) + alpha-D-galactose 1-phosphate(2-) + ADP ⇌ ATP + D-galactopyranose  (intracellular)
   Genes: DICPUDRAFT_147991

7. R03634, EC 3.2.1.22
   raffinose + D-galactopyranose ⇌ stachyose + H2O  (intracellular)
   Genes: DICPUDRAFT_86485

8. R05549, EC 3.2.1.22
   melibiose + D-galactopyranose ⇌ manninotriose + H2O  (intracellular)
   Genes: DICPUDRAFT_86485

9. Raffinose galactohydrolase, EC 3.2.1.22
   H2O + raffinose ⇌ sucrose + D-galactopyranose  (intracellular)
   Genes: DICPUDRAFT_86485

10. Galactosylglycerol galactohydrolase, EC 3.2.1.22
   H2O + 3-beta-D-galactosyl-sn-glycerol ⇌ alditol + D-galactopyranose  (intracellular)
   Genes: DICPUDRAFT_86485

11. Epimelibiose galactohydrolase, EC 3.2.1.22
   H2O + Epimelibiose ⇌ D-mannopyranose + D-galactopyranose  (intracellular)
   Genes: DICPUDRAFT_86485

12. Melibiitol galactohydrolase, EC 3.2.1.22
   H2O + 1-O-β-D-glucopyranosyl-D-mannitol ⇌ D-glucitol + D-galactopyranose  (intracellular)
   Genes: DICPUDRAFT_86485

13. 3-O-alpha-D-Galactosyl-1D-myo-inositol galactohydrolase, EC 3.2.1.22
   H2O + alpha-D-galactosyl-(1->3)-1D-myo-inositol ⇌ myo-inositol + D-galactopyranose  (intracellular)
   Genes: DICPUDRAFT_86485

14. melibiose galactohydrolase, EC 3.2.1.20, 3.2.1.22
   melibiose + H2O ⇌ D-glucopyranose + D-galactopyranose  (intracellular)
   Genes: DICPUDRAFT_86485

15. sucrose glucohydrolase, EC 3.2.1.10, 3.2.1.20, 3.2.1.26, 3.2.1.48
   sucrose + H2O ⇌ beta-D-fructofuranose + D-glucopyranose  (intracellular)
   Genes: DICPUDRAFT_157944

16. UTP:D-Tagatose 6-phosphate 1-phosphotransferase, EC 2.7.1.11
   2 H(+) + D-tagatose 1,6-bisphosphate + UDP ⇌ UTP (3-) + D-tagatofuranose 6-phosphate(2-)  (intracellular)
   Genes: DICPUDRAFT_55132

17. ATP:D-tagatose-6-phosphate 1-phosphotransferase, EC 2.7.1.11, 2.7.1.144, 2.7.1.145, 2.7.1.56
   H(+) + D-tagatose 1,6-bisphosphate + ADP ⇌ ATP + D-tagatofuranose 6-phosphate(2-)  (intracellular)
   Genes: DICPUDRAFT_55132

18. CTP:D-Tagatose 6-phosphate 1-phosphotransferase, EC 2.7.1.11
   2 H(+) + D-tagatose 1,6-bisphosphate + CDP ⇌ CTP(3-) + D-tagatofuranose 6-phosphate(2-)  (intracellular)
   Genes: DICPUDRAFT_55132

19. ITP:D-Tagatose 6-phosphate 1-phosphotransferase, EC 2.7.1.11
   2 H(+) + D-tagatose 1,6-bisphosphate + IDP ⇌ ITP(3-) + D-tagatofuranose 6-phosphate(2-)  (intracellular)
   Genes: DICPUDRAFT_55132

20. ATP:alpha-D-glucose 6-phosphotransferase, EC 2.7.1.1, 2.7.1.2
   H(+) + alpha-D-glucose 6-phosphate(2-) + ADP ⇌ ATP + alpha-D-glucose  (intracellular)
   Genes: DICPUDRAFT_47001 or DICPUDRAFT_50094

21. alpha-D-Glucose 6-phosphate phosphohydrolase, EC 3.1.3.9
   H2O + alpha-D-glucose 6-phosphate(2-) ⇌ phosphate + alpha-D-glucose  (intracellular)
   Genes: DICPUDRAFT_47001 or DICPUDRAFT_50094